A KEGG organism pathway
Organism: Chitinibacter bivalviorum (Prokaryotes > Bacteria > Betaproteobacteria > Chitinibacter)
The steps and any description are KEGG's general ones. This genome's genes are matched to them by orthology.

Reactions:
1,2-Dichloroethane => 2-Chloroethanol. 1,2-Dichloroethane + H2O <=> 2-Chloroethanol + Hydrochloric acid (R05284, EC 3.8.1.5). Catalysed by haloalkane dehalogenase: tadA (HQ393_06475).
trans-1,3-Dichloropropene => trans-3-Chloro-2-propene-1-ol. trans-1,3-Dichloropropene + H2O <=> trans-3-Chloro-2-propene-1-ol + Hydrochloric acid (R05367, EC 3.8.1.5). Catalysed by haloalkane dehalogenase: tadA.
trans-3-Chloro-2-propene-1-ol => trans-3-Chloroallyl aldehyde. trans-3-Chloro-2-propene-1-ol + NAD+ <=> trans-3-Chloroallyl aldehyde + NADH + H+ (R05233, EC 1.1.1.1). Catalysed by acetaldehyde dehydrogenase / alcohol dehydrogenase: adhE (HQ393_04670); alcohol dehydrogenase: yiaY (HQ393_12410).
cis-1,3-Dichloropropene => cis-3-Chloro-2-propene-1-ol. cis-1,3-Dichloropropene + H2O <=> cis-3-Chloro-2-propene-1-ol + Hydrochloric acid (R05368, EC 3.8.1.5). Catalysed by haloalkane dehalogenase: tadA.
cis-3-Chloro-2-propene-1-ol => cis-3-Chloroallyl aldehyde. cis-3-Chloro-2-propene-1-ol + NAD+ <=> cis-3-Chloroallyl aldehyde + NADH + H+ (R05234, EC 1.1.1.1). Catalysed by acetaldehyde dehydrogenase / alcohol dehydrogenase: adhE; alcohol dehydrogenase: yiaY.

Other genes on the map:
HQ393_01700: HAD family phosphatase

This pathway is Chloroalkane and chloroalkene degradation - Chitinibacter bivalviorum.
KEGG pathway chiz00625
Class: Metabolism > Xenobiotics biodegradation and metabolism
